Glyoxylate and dicarboxylate metabolism in Parabacteroides distasonis ERR2221168
Subsystem of AGORA2 Parabacteroides distasonis ERR2221168, a genome-scale metabolic model of Parabacteroides distasonis ERR2221168, version 2.01. It holds 6 reactions and 8 genes.
Reactions are grouped by the subsystem they have in other AGORA2 strains.

1. Glycolaldehyde dehydrogenase (GCALDDr), EC 1.2.1.21
   glycolaldehyde + H2O + NAD+ ⇌ glycolate + 2 H+ + NADH  (cytoplasm)
   Genes: ERR2221168.contigs.RAST.CDS.3283
   MetaNetX MNXR2565

2. Glycolate dehydrogenase (NAD) (GLYCLTDx), EC 1.1.1.26
   glyoxylate + H+ + NADH → glycolate + NAD+  (cytoplasm)
   Genes: (ERR2221168.contigs.RAST.CDS.2914 or ERR2221168.contigs.RAST.CDS.3570) and (ERR2221168.contigs.RAST.CDS.3570 or ERR2221168.contigs.RAST.CDS.2914)
   MetaNetX MNXR2759

3. Glycolate Dehydrogenase (NADP) (GLYCLTDy), EC 1.1.1.79
   glyoxylate + H+ + NADPH → glycolate + NADP+  (cytoplasm)
   Genes: (ERR2221168.contigs.RAST.CDS.2914 or ERR2221168.contigs.RAST.CDS.3570) and (ERR2221168.contigs.RAST.CDS.2914 or ERR2221168.contigs.RAST.CDS.3570)
   Rhea 10995; KEGG R00465; MetaNetX MNXR100332

4. hydroxypyruvate isomerase (HPYRI), EC 5.3.1.22
   3-hydroxypyruvate ⇌ 2-Hydroxy-3-oxopropanoate  (cytoplasm)
   Genes: ERR2221168.contigs.RAST.CDS.2816
   MetaNetX MNXR3014

5. lacaldehyde reductase (S-propane-1,2-diol forming) (LCARS), EC 1.1.1.77
   H+ + (S)-lactaldehyde + NADH ⇌ (S)-propane-1,2-diol + NAD+  (cytoplasm)
   Rhea 15936; KEGG R02258; MetaNetX MNXR95714

6. Phosphoglycolate Phosphatase (PGLYCP), EC 3.1.3.18
   2-phosphonatoglycolate(3-) + H2O → glycolate + phosphate  (cytoplasm)
   Genes: ERR2221168.contigs.RAST.CDS.1620 or ERR2221168.contigs.RAST.CDS.3375 or ERR2221168.contigs.RAST.CDS.3969 or ERR2221168.contigs.RAST.CDS.3953
   MetaNetX MNXR4193